Organism: Populus trichocarpa
Source: PlantGSEA

Genes (2):
- Potri.014G128300
- Potri.002G203700

Set: KEGG_U3_SMALL_NUCLEOLAR_RNA-ASSOCIATED_PROTEIN_14
U3 small nucleolar RNA-associated protein 14
